Pathway figure: Synthesis and SAR Analysis of Novel 4-Hydroxytamoxifen Analogues Based on Their Cytotoxic Activity and Electron-Donor Character
Paper: Synthesis and SAR Analysis of Novel 4-Hydroxytamoxifen Analogues Based on Their Cytotoxic Activity and Electron-Donor Character. Cintia Duró, et al. Molecules. 2022 Oct;27(19):6758. PMC9573586, S5

Caption: Proposed reaction pathway leading to 31 and 31a.
